Hydrogen sulfide biosynthesis in Panaeolus cyanescens

Class: Sulfur metabolism. Proteins placed by automatic annotation (unreviewed entries).

Sub-pathway: sulfite from sulfate
Step 1 of 3: sulfate adenylyltransferase (EC 2.7.7.4); adenylyl-sulfate kinase (EC 2.7.1.25). Genes: MET3 (CVT24_006174, A0A409V8M9)
  sulfate + ATP + H(+) = adenosine 5'-phosphosulfate + diphosphate [RHEA:18133]
  adenosine 5'-phosphosulfate + ATP = 3'-phosphoadenylyl sulfate + ADP + H(+) [RHEA:24152]
